L-cysteine biosynthesis in Stercorarius parasiticus

Class: Amino-acid biosynthesis. Proteins placed by automatic annotation (unreviewed entries).

Sub-pathway: L-cysteine from L-homocysteine and L-serine
Step 2 of 2: cystathionine gamma-lyase (EC 4.4.1.1); homocysteine desulfhydrase (EC 4.4.1.2). Genes: Cth (STEPAR_R12113, A0A7K9FCK3)
  L,L-cystathionine + H2O = 2-oxobutanoate + L-cysteine + NH4(+) [RHEA:14005]
  L-cysteine + H2O = hydrogen sulfide + pyruvate + NH4(+) + H(+) [RHEA:24931]
  L-homocysteine + H2O = 2-oxobutanoate + hydrogen sulfide + NH4(+) + H(+) [RHEA:14501]
  L-homoserine = 2-oxobutanoate + NH4(+) [RHEA:24923]
  L-selenocystathionine + H2O = L-selenocysteine + 2-oxobutanoate + NH4(+) [RHEA:31151]
